One subsystem of EMBL GEMs Hydrocarboniphaga daqingensis CGMCC 1 7049, a genome-scale metabolic model of Hydrocarboniphaga daqingensis CGMCC 1 7049: 137 reactions and 113 genes.
The model file names no subsystems; reactions are grouped by the subsystem or pathway that their identifiers have in BiGG, VMH, KEGG or MetaCyc, so a group may be only a fragment of its pathway.

- 4-amino-4-deoxychorismate -> 4-Aminobenzoate + H+ + Pyruvate in the cytosol. 4-aminobenzoate synthase (EC 4.1.3.38), encoded by WP_072897690.1.
- 4-Aminobenzoate + 6-hydroxymethyl-dihydropterin pyrophosphate -> Dihydropteroate + Diphosphate in the cytosol. Dihydropteroate synthase (EC 2.5.1.15), encoded by WP_072898032.1.
- ATP + Dihydropteroate + L-Glutamate -> ADP + 7,8-Dihydrofolate + H+ + Phosphate in the cytosol. Dihydrofolate synthase (EC 6.3.2.17), encoded by WP_072899390.1.
- 7,8-Dihydrofolate + H+ + NADPH <-> NADP+ + 5,6,7,8-Tetrahydrofolate in the cytosol. Dihydrofolate reductase (EC 1.5.1.3), encoded by WP_072897049.1.
- Glyceraldehyde 3-phosphate + H+ + Pyruvate -> CO2 + 1-deoxy-D-xylulose 5-phosphate in the cytosol. 1-deoxy-D-xylulose 5-phosphate synthase (EC 2.2.1.7), encoded by WP_072893414.1.
- 1-deoxy-D-xylulose 5-phosphate + H+ + NADPH -> 2-C-methyl-D-erythritol 4-phosphate + NADP+ in the cytosol. 1-deoxy-D-xylulose reductoisomerase (EC 1.1.1.267), encoded by WP_072897949.1.
- 2-C-methyl-D-erythritol 4-phosphate + CTP + H+ -> 4-(cytidine 5'-diphospho)-2-C-methyl-D-erythritol + Diphosphate in the cytosol. 2-C-methyl-D-erythritol 4-phosphate cytidylyltransferase (EC 2.7.7.60), encoded by WP_072897934.1.
- 4-(cytidine 5'-diphospho)-2-C-methyl-D-erythritol + ATP -> 2-phospho-4-(cytidine 5'-diphospho)-2-C-methyl-D-erythritol + ADP + H+ in the cytosol. 4-(cytidine 5'-diphospho)-2-C-methyl-D-erythritol kinase (EC 2.7.1.148), encoded by WP_084083042.1.
- 2-phospho-4-(cytidine 5'-diphospho)-2-C-methyl-D-erythritol -> 2-C-methyl-D-erythritol 2,4-cyclodiphosphate + CMP in the cytosol. 2-C-methyl-D-erythritol 2,4-cyclodiphosphate synthase (EC 4.6.1.12), encoded by WP_072897933.1.
- 2-C-methyl-D-erythritol 2,4-cyclodiphosphate + NADH -> 1-hydroxy-2-methyl-2-(E)-butenyl 4-diphosphate + H2O + NAD+ in the cytosol. 2C-methyl-D-erythritol 2,4 cyclodiphosphate dehydratase, encoded by WP_072898561.1.
- H+ + 1-hydroxy-2-methyl-2-(E)-butenyl 4-diphosphate + NADH -> Dimethylallyl diphosphate + H2O + NAD+ in the cytosol. 1-hydroxy-2-methyl-2-(E)-butenyl 4-diphosphate reductase (dmpp) (EC 1.17.1.2), encoded by WP_072896296.1 or WP_072897732.1.
- Dimethylallyl diphosphate + Isopentenyl diphosphate -> Geranyl diphosphate + Diphosphate in the cytosol. Dimethylallyltranstransferase (EC 2.5.1.1), encoded by WP_072893411.1.
- Geranyl diphosphate + Isopentenyl diphosphate -> Farnesyl diphosphate + Diphosphate in the cytosol. Geranyltranstransferase (EC 2.5.1.10), encoded by WP_072893411.1.
- Farnesyl diphosphate + H2O + Protoheme -> Heme O + Diphosphate in the cytosol. Heme O synthase (EC 2.5.1.-), encoded by WP_072896486.1.
- Farnesyl diphosphate + 5 Isopentenyl diphosphate -> All-trans-Octaprenyl diphosphate + 5 Diphosphate in the cytosol. Octaprenyl pyrophosphate synthase (EC 2.5.1.90), encoded by WP_072896268.1.
- 1,4-Dihydroxy-2-naphthoate + All-trans-Octaprenyl diphosphate -> 2-Demethylmenaquinone 8 + CO2 + H+ + Diphosphate in the cytosol. 1,4-dihydroxy-2-naphthoate octaprenyltransferase, no gene assigned.
- 2-Demethylmenaquinone 8 + S-Adenosyl-L-methionine -> S-Adenosyl-L-homocysteine + H+ + Menaquinone 8 in the cytosol. S-adenosylmethione:2-demethylmenaquinone methyltransferase, encoded by WP_072894501.1 or WP_072899134.1.
- L-Aspartate + Menaquinone 8 -> H+ + Iminoaspartate + Menaquinol 8 in the cytosol. L-aspartate oxidase, encoded by WP_072893678.1.
- Dihydroxyacetone phosphate + Iminoaspartate -> 2 H2O + Phosphate + Quinolinate in the cytosol. Quinolinate synthase (EC 2.5.1.72), encoded by WP_072898142.1.
- 2 H+ + 5-Phospho-alpha-D-ribose 1-diphosphate + Quinolinate -> CO2 + Nicotinate D-ribonucleotide + Diphosphate in the cytosol. Nicotinate-nucleotide diphosphorylase (carboxylating) (EC 2.4.2.19), encoded by WP_072899058.1.
- 4-Hydroxybenzoate + All-trans-Octaprenyl diphosphate -> 3-Octaprenyl-4-hydroxybenzoate + Diphosphate in the cytosol. Hydroxybenzoate octaprenyltransferase (EC 2.5.1.39), encoded by WP_072896465.1.
- 3-Octaprenyl-4-hydroxybenzoate + H+ -> 2-Octaprenylphenol + CO2 in the cytosol. Octaprenyl-hydroxybenzoate decarboxylase (EC 4.1.1.98), no gene assigned.
- 2-Octaprenylphenol + 0.5 O2 -> 2-Octaprenyl-6-hydroxyphenol in the cytosol. 2-Octaprenylphenol hydroxylase, encoded by WP_072894497.1.
- Farnesyl diphosphate + 8 Isopentenyl diphosphate -> 8 Diphosphate + Undecaprenyl diphosphate in the cytosol. Undecaprenyl diphosphate synthase (EC 2.5.1, 2.5.1.31, 2.5.1.), encoded by WP_084083395.1.
- H+ + 1-hydroxy-2-methyl-2-(E)-butenyl 4-diphosphate + NADH -> H2O + Isopentenyl diphosphate + NAD+ in the cytosol. 1-hydroxy-2-methyl-2-(E)-butenyl 4-diphosphate reductase (ipdp) (EC 1.17.1.2), encoded by WP_072896296.1 or WP_072897732.1.
- 1-deoxy-D-xylulose 5-phosphate + NAD+ + O-Phospho-4-hydroxy-L-threonine -> CO2 + H+ + 2 H2O + NADH + Pyridoxine 5'-phosphate + Phosphate in the cytosol. Pyridoxine 5'-phosphate synthase, encoded by WP_072893645.1 and WP_072896860.1.
- O2 + Pyridoxine 5'-phosphate -> Hydrogen peroxide + Pyridoxal 5'-phosphate in the cytosol. Pyridoxine 5'-phosphate oxidase (EC 1.4.3.5), encoded by WP_072896650.1 or WP_084083396.1.
- D-Alanine + Pyridoxal 5'-phosphate -> Pyridoxamine 5'-phosphate + Pyruvate in the cytosol. D-alanine transaminase, encoded by WP_072898141.1.
- H2O + Pyridoxamine 5'-phosphate -> Phosphate + Pyridoxamine in the cytosol. Hypothetical enyme (EC 3.1.3.74), no gene assigned.
- H2O + O2 + Pyridoxamine 5'-phosphate -> Hydrogen peroxide + Ammonium + Pyridoxal 5'-phosphate in the cytosol. Pyridoxamine 5'-phosphate oxidase (EC 1.4.3.5), encoded by WP_072896650.1 or WP_084083396.1.
- L-Alanine + Pyridoxal 5'-phosphate -> Pyridoxamine 5'-phosphate + Pyruvate in the cytosol. Alanine transaminase, encoded by WP_072898141.1.
- ATP + L-Cysteine + 1-deoxy-D-xylulose 5-phosphate + L-Tyrosine -> 4-Methyl-5-(2-phosphoethyl)-thiazole + L-Alanine + AMP + CO2 + H+ + H2O + Diphosphate + 4-Hydroxy-benzyl alcohol in the cytosol. Thiazole phosphate synthesis, encoded by WP_072896689.1 or WP_072898135.1.
- 2-Methyl-4-amino-5-hydroxymethylpyrimidine diphosphate + 4-Methyl-5-(2-phosphoethyl)-thiazole + H+ -> Diphosphate + Thiamin monophosphate in the cytosol. Thiamine-phosphate diphosphorylase (EC 2.5.1.3), encoded by WP_072894649.1.
- ATP + Thiamin monophosphate -> ADP + Thiamine diphosphate in the cytosol. Thiamine-phosphate kinase (EC 2.7.4.16), encoded by WP_072898135.1 or WP_072898783.1.
- H2O + Thiamine diphosphate -> H+ + Phosphate + Thiamin monophosphate in the cytosol. Thiamin pyrophosphatase (EC 3.6.1.15), encoded by WP_072897714.1.
- 2-Demethylmenaquinol 8 + S-Adenosyl-L-methionine -> S-Adenosyl-L-homocysteine + H+ + Menaquinol 8 in the cytosol. S-adenosylmethione:2-demthylmenaquinole methyltransferase (menaquinone 8) (EC 2.1.1.163), encoded by WP_072894501.1 or WP_072899514.1.
- 5-amino-1-(5-phospho-D-ribosyl)imidazole + H2O -> 4-Amino-2-methyl-5-phosphomethylpyrimidine + 2 Formate + 4 H+ in the cytosol. 4-amino-2-methyl-5-phosphomethylpyrimidine synthetase, encoded by WP_084083124.1.
- 4-Amino-2-methyl-5-phosphomethylpyrimidine + ATP -> 2-Methyl-4-amino-5-hydroxymethylpyrimidine diphosphate + ADP in the cytosol. Phosphomethylpyrimidine kinase (EC 2.7.4.7), encoded by WP_072894649.1 or WP_072894651.1.
- 2-Methyl-4-amino-5-hydroxymethylpyrimidine diphosphate + H2O -> 4-Amino-2-methyl-5-phosphomethylpyrimidine + H+ + Phosphate in the cytosol. 2-Methyl-4-amino-5-hydroxymethylpyrimidine diphosphatase, encoded by WP_072897714.1.
- 5-amino-1-(5-phospho-D-ribosyl)imidazole + H2O + NAD+ -> 4-Amino-2-methyl-5-phosphomethylpyrimidine + 2 Formate + 3 H+ + NADH in the cytosol. 4-amino-2-methyl-5-phosphomethylpyrimidine synthetase, encoded by WP_084083124.1.
- L-Aspartate + H+ -> Beta-Alanine + CO2 in the cytosol. Aspartate 1-decarboxylase (EC 4.1.1.15), encoded by WP_072897994.1.
- Beta-Alanine + ATP + (R)-Pantoate -> AMP + H+ + (R)-Pantothenate + Diphosphate in the cytosol. Pantothenate synthase (EC 6.3.2.1), encoded by WP_072897995.1.
- ATP + (R)-Pantothenate -> D-4'-Phosphopantothenate + ADP + H+ in the cytosol. Pantothenate kinase (EC 2.7.1.33), encoded by WP_072896646.1.
- D-4'-Phosphopantothenate + CTP + L-Cysteine -> N-((R)-4-Phosphopantothenoyl)-L-cysteine + CMP + H+ + Diphosphate in the cytosol. Phosphopantothenate-cysteine ligase (EC 6.3.2.5), encoded by WP_072895862.1.
- N-((R)-4-Phosphopantothenoyl)-L-cysteine + H+ -> CO2 + Pantetheine 4'-phosphate in the cytosol. Phosphopantothenoylcysteine decarboxylase (EC 4.1.1.36), encoded by WP_072895862.1.
- ATP + H+ + Pantetheine 4'-phosphate -> Dephospho-CoA + Diphosphate in the cytosol. Pantetheine-phosphate adenylyltransferase (EC 2.7.7.3), encoded by WP_072898217.1.
- ATP + Dephospho-CoA -> ADP + CoA + H+ in the cytosol. Dephospho-CoA kinase (EC 2.7.1.24), encoded by WP_072895328.1.
- L-Aspartate + Ubiquinone-8 -> H+ + Iminoaspartate + Ubiquinol-8 in the cytosol. L-aspartate oxidase, encoded by WP_072893678.1.
- L-Aspartate + Fumarate -> H+ + Iminoaspartate + Succinate in the cytosol. L-aspartate oxidase (EC 1.5.99), encoded by WP_072893678.1.
- L-Aspartate + O2 -> H+ + Hydrogen peroxide + Iminoaspartate in the cytosol. L-aspartate oxidase (EC 1.4.3.16), encoded by WP_072893678.1.
- L-Cysteine + Dethiobiotin -> L-Alanine + Biotin + 2 H+ in the cytosol. Biotin synthase (ala-L producing), encoded by WP_072896468.1.
- Dethiobiotin + 2 Sulfur <-> Biotin + Hydrogen sulfide in the cytosol. Biotin synthase (EC 2.8.1.6), no gene assigned.
- S-Adenosyl-L-methionine + Dethiobiotin + Sulfur -> Biotin + 5'-Deoxyadenosine + H+ + L-Methionine in the cytosol. Biotin synthase (EC 2.8.1.6), encoded by WP_072896468.1.
- 5'-Deoxyadenosine + H2O -> 5'-deoxyribose + Adenine in the cytosol. 5'-deoxyadenosine nuclosidase, encoded by WP_072898127.1.
- Chorismate -> 4-Hydroxybenzoate + Pyruvate in the cytosol. Chorismate pyruvate lyase (EC 4.1.3.40), no gene assigned.
- GTP + H2O -> Cyclic pyranopterin monophosphate + Diphosphate in the cytosol. Cyclic pyranopterin monophosphate synthase (EC 4.1.99.18), encoded by WP_072892640.1 and WP_072892645.1.
- Cyclic pyranopterin monophosphate + Cu2+ + 2 MoaD Protein with thiocarboxylate -> 5 H+ + 2 MoaD Protein with carboxylate + Molybdopterin in the cytosol. Molybdopterin synthase, encoded by WP_072892641.1 and WP_072892643.1.
- ATP + H+ + MoaD Protein with carboxylate -> MoaD Protein with bound AMP + Diphosphate in the cytosol. Molybdopterin synthase sulfurylase, encoded by WP_072892693.1.
- IscS with bound sulfur + MoaD Protein with bound AMP + NADH -> AMP + IscS sulfur acceptor protein + MoaD Protein with thiocarboxylate + NAD+ in the cytosol. MoaD sulfuration (nadh, assumed), encoded by WP_072892641.1 and WP_072897023.1.
- L-Cysteine + IscS sulfur acceptor protein -> L-Alanine + IscS with bound sulfur in the cytosol. ISC Cysteine desulfuration, encoded by WP_072897019.1 or WP_072897023.1.
- [2Fe-1S] desulfurated iron-sulfur cluster + IscS with bound sulfur + IscU scaffold protein -> 4 H+ + IscS sulfur acceptor protein + IscU with bound [2Fe-2S] cluster in the cytosol. ISC [2Fe-2S] regeneration, encoded by WP_072897023.1 and WP_072897024.1.
- FADH2 + 2 Fe2+ + 2 IscS with bound sulfur + IscU with bound [2Fe-2S] cluster -> FAD + 6 H+ + 2 IscS sulfur acceptor protein + IscU with two bound [2Fe-2S] clusters in the cytosol. ISC [2Fe-2S] Synthesis II, no gene assigned.
- FADH2 + 2 H+ + IscU with two bound [2Fe-2S] clusters -> FAD + IscU with bound [4Fe-4S] cluster in the cytosol. ISC [4Fe-4S] Reduction, encoded by WP_072897024.1.
- 4 H+ + IscU with bound [4Fe-4S] cluster -> [4Fe-4S] iron-sulfur cluster + IscU scaffold protein in the cytosol. ISC [4Fe-4S] Transfer, encoded by WP_072897024.1 and WP_072897026.1.
- [4Fe-4S] iron-sulfur cluster + 2 S-Adenosyl-L-methionine + H+ + NAD+ + Octanoate (protein bound) -> [2Fe-2S] iron-sulfur cluster + 2 5'-Deoxyadenosine + 2 Fe2+ + Lipoate (protein bound) + 2 L-Methionine + NADH in the cytosol. Lipoate synthase, encoded by WP_072896873.1.
- [2Fe-2S] iron-sulfur cluster + S-Adenosyl-L-methionine + Dethiobiotin -> [2Fe-1S] desulfurated iron-sulfur cluster + Biotin + 5'-Deoxyadenosine + H+ + L-Methionine in the cytosol. Biotin synthase, encoded by WP_072896468.1.
- Fe2+ + Protoporphyrin -> 2 H+ + Protoheme in the cytosol. Ferrochelatase (EC 4.99.1.1), encoded by WP_072898837.1.
- Fe2+ + Sirohydrochlorin -> 3 H+ + Siroheme in the cytosol. Sirohydrochlorin ferrochelatase (EC 4.99.1.4), encoded by WP_072893416.1.
- 4 H+ + IscU with bound [2Fe-2S] cluster -> [2Fe-2S] iron-sulfur cluster + IscU scaffold protein in the cytosol. ISC [2Fe-2S] Transfer, encoded by WP_072897024.1 and WP_072897026.1.
- ATP + H+ + Molybdopterin -> Adenylated molybdopterin + Diphosphate in the cytosol. Molybdopterin adenylyltransferase (EC 2.7.7.75), encoded by WP_072892645.1.
- Molybdenum cofactor + Adenylated molybdopterin -> AMP + Bis-molybdenum cofactor + Cu2+ in the cytosol. Bis-molybdenum cofactor synthase, encoded by WP_072892646.1.
- Bis-molybdenum cofactor + GTP + H+ -> Bis-molybdopterin mono-guanine dinucleotide + Diphosphate in the cytosol. Bis-molybdopterin guanine dinucleotide synthase (single GDP), encoded by WP_072892638.1.
- Bis-molybdopterin mono-guanine dinucleotide + GTP + H+ -> Bis-molybdopterin guanine dinucleotide + Diphosphate in the cytosol. Bis-molybdopterin guanine dinucleotide synthase, encoded by WP_072892638.1.
- 2 H+ + Molybdate + Adenylated molybdopterin -> AMP + Cu2+ + H2O + Molybdenum cofactor in the cytosol. Molybdenum cofactor synthase, encoded by WP_072892646.1.
- GTP + H+ + Molybdenum cofactor -> Molybdopterin guanine dinucleotide + Diphosphate in the cytosol. Molybdopterin guanine dinucleotide synthase, encoded by WP_072892638.1.
- D-Ribulose 5-phosphate -> 3,4-dihydroxy-2-butanone 4-phosphate + Formate + H+ in the cytosol. 3,4-Dihydroxy-2-butanone-4-phosphate synthase (EC 4.1.99.12), encoded by WP_072898138.1.
- 4-(1-D-Ribitylamino)-5-aminouracil + 3,4-dihydroxy-2-butanone 4-phosphate -> 6,7-Dimethyl-8-(1-D-ribityl)lumazine + 2 H2O + Phosphate in the cytosol. Riboflavin synthase (EC 2.5.1.78), encoded by WP_072898137.1.
- 2 6,7-Dimethyl-8-(1-D-ribityl)lumazine -> 4-(1-D-Ribitylamino)-5-aminouracil + Riboflavin in the cytosol. Riboflavin synthase (EC 2.5.1.9), encoded by WP_072898139.1.
- ATP + Riboflavin -> ADP + FMN + H+ in the cytosol. Riboflavin kinase (EC 2.7.1.26), encoded by WP_072896287.1.
- ATP + FMN + H+ -> FAD + Diphosphate in the cytosol. FMN adenylyltransferase (EC 2.7.7.2), encoded by WP_072896287.1.
- FMN + H+ + NADH -> Reduced FMN + NAD+ in the cytosol. FMN reductase (EC 1.5.1.42), encoded by WP_072896580.1.
- H+ + O-Succinylbenzoyl-CoA -> 1,4-dihydroxy-2-napthoyl-CoA + H2O in the cytosol. 1,4-dihydroxy-2-napthoyl-CoA synthase, encoded by WP_072896201.1.
- 1,4-dihydroxy-2-napthoyl-CoA + H2O -> CoA + 1,4-Dihydroxy-2-naphthoate + H+ in the cytosol. 1,4-dihydroxy-2-napthoyl-CoA thioesterase, encoded by WP_072899388.1.
- D-Erythrose 4-phosphate + H2O + NAD+ <-> 4-Phospho-D-erythronate + 2 H+ + NADH in the cytosol. Erythrose 4-phosphate dehydrogenase (EC 1.2.1.72), encoded by WP_072894188.1.
- 4-Phospho-D-erythronate + NAD+ <-> H+ + NADH + 2-Oxo-3-hydroxy-4-phosphobutanoate in the cytosol. Erythronate 4-phosphate (4per) dehydrogenase (EC 1.1.1.290), no gene assigned.
- L-Glutamate + 2-Oxo-3-hydroxy-4-phosphobutanoate <-> 2-Oxoglutarate + O-Phospho-4-hydroxy-L-threonine in the cytosol. O-Phospho-4-hydroxy-L-threonine:2-oxoglutarate aminotransferase (EC 2.6.1.52), encoded by WP_072897743.1.
- H2O + O-Phospho-4-hydroxy-L-threonine -> 4-Hydroxy-L-threonine + Phosphate in the cytosol. 4-Hydroxy-L-threonine synthase (EC 4.2.3.1), encoded by WP_072899280.1.
- ATP + GDP -> AMP + H+ + Guanosine 3',5'-bis(diphosphate) in the cytosol. GDP diphosphokinase (EC 2.7.6.5), encoded by WP_072895946.1.
- H2O + Guanosine 3',5'-bis(diphosphate) -> GDP + Diphosphate in the cytosol. Guanosine-3',5'-bis(diphosphate) 3'-diphosphatase (EC 3.1.7.2), encoded by WP_072895946.1 or WP_072897915.1.
- ATP + L-Cysteine + L-Glutamate -> ADP + Gamma-L-Glutamyl-L-cysteine + H+ + Phosphate in the cytosol. Gamma-glutamylcysteine synthetase (EC 6.3.2.2), no gene assigned.
- ATP + Gamma-L-Glutamyl-L-cysteine + Glycine -> ADP + Reduced glutathione + H+ + Phosphate in the cytosol. Glutathione synthetase (EC 6.3.2.3), encoded by WP_072898683.1.
- Formaldehyde + Reduced glutathione <-> Hydroxymethylglutathione in the cytosol. Formaldehyde glutathione ligase (spontaneous) (EC 4.4.1.22), spontaneous (no gene).
- Hydroxymethylglutathione + NAD+ <-> S-Formylglutathione + H+ + NADH in the cytosol. Formaldehyde dehydrogenase (EC 1.1.1, 1.1.1.284), encoded by WP_072896614.1.
- S-Formylglutathione + H2O -> Formate + Reduced glutathione + H+ in the cytosol. S-Formylglutathione hydralase (EC 3.1.2.12), encoded by WP_072896147.1.
- Oxidized glutathione + H+ + NADPH <-> 2 Reduced glutathione + NADP+ in the cytosol. Glutathione oxidoreductase (EC 1.8.1.7), no gene assigned.
- Reduced glutathione + H2O -> Cys-Gly + L-Glutamate in the periplasm. Glutathione hydralase (periplasmic) (EC 3.4.19, 3.4.19.13), encoded by WP_072898334.1.
- GTP + H2O -> 2-Amino-4-hydroxy-6-(erythro-1,2,3-trihydroxypropyl)dihydropteridine triphosphate + Formate + H+ in the cytosol. GTP cyclohydrolase I (EC 3.5.4.16), encoded by WP_072894947.1 or WP_072897879.1.
- 2-Amino-4-hydroxy-6-(erythro-1,2,3-trihydroxypropyl)dihydropteridine triphosphate + H2O -> Dihydroneopterin monophosphate + H+ + Diphosphate in the cytosol. Dihydroneopterin triphosphate pyrophosphatase (EC 3.6.1.67), encoded by WP_072895747.1 or WP_072895796.1 or WP_072896962.1 or WP_072899624.1 or WP_084083191.1 or WP_084083357.1.
- Dihydroneopterin monophosphate + H2O -> Dihydroneopterin + Phosphate in the cytosol. Dihydroneopterin monophosphate dephosphorylase (EC 3.6.1.-), encoded by WP_072895747.1 or WP_072896962.1 or WP_072899624.1 or WP_084083357.1.
- Dihydroneopterin <-> 6-hydroxymethyl dihydropterin + Glycolaldehyde in the cytosol. Dihydroneopterin aldolase reversible (EC 4.1.2.25), encoded by WP_072894216.1 or WP_072898236.1.
- 6-hydroxymethyl dihydropterin + ATP -> 6-hydroxymethyl-dihydropterin pyrophosphate + AMP + H+ in the cytosol. 6-hydroxymethyl-dihydropterin pyrophosphokinase (EC 2.7.6.3), encoded by WP_072897997.1.
- GTP + 3 H2O -> 2,5-Diamino-6-(ribosylamino)-4-(3H)-pyrimidinone 5'-phosphate + Formate + 2 H+ + Diphosphate in the cytosol. GTP cyclohydrolase II (25drapp) (EC 3.5.4.25), encoded by WP_072899100.1.
- 2,5-Diamino-6-(ribosylamino)-4-(3H)-pyrimidinone 5'-phosphate + H+ + H2O -> 5-Amino-6-(5'-phosphoribosylamino)uracil + Ammonium in the cytosol. Diaminohydroxyphosphoribosylaminopryrimidine deaminase (25drapp) (EC 3.5.4.26), encoded by WP_072898312.1.
- 5-Amino-6-(5'-phosphoribosylamino)uracil + H+ + NADPH -> 5-Amino-6-(5'-phosphoribitylamino)uracil + NADP+ in the cytosol. 5-amino-6-(5-phosphoribosylamino)uracil reductase (EC 1.1.1.193), encoded by WP_072898312.1.
- 5-Amino-6-(5'-phosphoribitylamino)uracil + H2O -> 4-(1-D-Ribitylamino)-5-aminouracil + Phosphate in the cytosol. Pyrimidine phosphatase (EC 3.1.3.-), no gene assigned.
- ATP + GTP -> AMP + Guanosine 3'-diphosphate 5'-triphosphate + H+ in the cytosol. GTP diphosphokinase (EC 2.7.6.5), no gene assigned.
- Guanosine 3'-diphosphate 5'-triphosphate + H2O -> GTP + Diphosphate in the cytosol. Guanosine 3'-diphosphate 5'-triphosphate 3'-diphosphatase (EC 3.1.7.2), encoded by WP_072895946.1 or WP_072897915.1.
- Guanosine 3'-diphosphate 5'-triphosphate + H2O -> H+ + Phosphate + Guanosine 3',5'-bis(diphosphate) in the cytosol. Guanosine-5'-triphosphate,3'-diphosphate diphosphatase (EC 3.6.1.40), encoded by WP_072894630.1.
- 4-Amino-5-hydroxymethyl-2-methylpyrimidine + ATP -> 4-Amino-2-methyl-5-phosphomethylpyrimidine + ADP + H+ in the cytosol. Hydroxymethylpyrimidine kinase (ATP) (EC 2.7.1.49), encoded by WP_072894649.1 or WP_072894651.1.
- Chorismate <-> Isochorismate in the cytosol. Isochorismate synthase (EC 5.4.4.2), no gene assigned.
- H2O + Isochorismate -> 2,3-Dihydro-2,3-dihydroxybenzoate + Pyruvate in the cytosol. Isochorismatase (EC 3.3.2.1), no gene assigned.
- 2,3-Dihydro-2,3-dihydroxybenzoate + NAD+ <-> 2,3-Dihydroxybenzoate + H+ + NADH in the cytosol. 2,3-dihydro-2,3-dihydroxybenzoate dehydrogenase (EC 1.3.1.28), encoded by WP_084083440.1.
- 2,3-Dihydroxybenzoate + ATP + H+ -> (2,3-Dihydroxybenzoyl)adenylate + Diphosphate in the cytosol. 2,3-dihydroxybenzoate adenylate synthase (EC 2.7.7.58), no gene assigned.
- 3 (2,3-Dihydroxybenzoyl)adenylate + 3 L-seryl-AMP -> 6 AMP + Enterochelin + 6 H+ in the cytosol. Enterochelin synthase, no gene assigned.
- H+ + Octanoyl-ACP (n-C8:0ACP) -> Acyl carrier protein + Octanoate (protein bound) in the cytosol. Lipoyl(octanoyl) transferase, encoded by WP_084083055.1.
- 3-Methyl-2-oxobutanoate + H2O + 5,10-Methylenetetrahydrofolate -> 2-Dehydropantoate + 5,6,7,8-Tetrahydrofolate in the cytosol. 3-methyl-2-oxobutanoate hydroxymethyltransferase (EC 2.1.2.11), encoded by WP_072897996.1.
- 2-Dehydropantoate + H+ + NADPH -> NADP+ + (R)-Pantoate in the cytosol. 2-dehydropantoate 2-reductase (EC 1.1.1.169), encoded by WP_072898194.1.
- H2O + NAD+ -> AMP + 2 H+ + NMN in the cytosol. NAD diphosphatase (EC 3.6.1.9), encoded by WP_072897875.1 or WP_072898973.1.
- ATP + H+ + NMN -> NAD+ + Diphosphate in the cytosol. Nicotinamide-nucleotide adenylyltransferase (EC 2.7.7.18), no gene assigned.
- ATP + NAD+ -> ADP + H+ + NADP+ in the cytosol. NAD kinase (EC 2.7.1.23), encoded by WP_072899030.1.
- ATP + Deamino-NAD+ + Ammonium -> AMP + H+ + NAD+ + Diphosphate in the cytosol. NAD synthase (nh3) (EC 6.3.1.5), encoded by WP_072895824.1.
- O-Succinylbenzoyl-CoA -> CoA + 1,4-Dihydroxy-2-naphthoate in the cytosol. Naphthoate synthase (EC 4.1.3.36), encoded by WP_072896201.1 or WP_072896336.1.
- ATP + Pyridoxal -> ADP + H+ + Pyridoxal 5'-phosphate in the cytosol. Pyridoxal kinase (EC 2.7.1.35), no gene assigned.
- ATP + N Ribosylnicotinamide C11H15N2O5 -> ADP + H+ + NMN in the cytosol. Ribosylnicotinamide kinase (EC 2.7.1.22), encoded by WP_084083186.1.
- ATP + H+ + L-Serine <-> Diphosphate + L-seryl-AMP in the cytosol. (L-seryl)adenylate synthase, encoded by WP_084083332.1.
- Coproporphyrinogen III + 2 H+ + O2 -> 2 CO2 + 2 H2O + Protoporphyrinogen IX in the cytosol. Coproporphyrinogen oxidase (O2 required) (EC 1.3.3.3), encoded by WP_072894575.1.
- 1.5 O2 + Protoporphyrinogen IX -> 3 H2O + Protoporphyrin in the cytosol. Protoporphyrinogen oxidase (aerobic) (EC 1.3.3.4), encoded by WP_072893910.1 or WP_072895754.1.
- 2 S-Adenosyl-L-methionine + Coproporphyrinogen III -> 2 CO2 + 2 5'-Deoxyadenosine + 2 L-Methionine + Protoporphyrinogen IX in the cytosol. Oxygen Independent coproporphyrinogen-III oxidase (EC 1.3.99.22), encoded by WP_072897565.1 or WP_084083197.1.
- L-Glutamate 1-semialdehyde <-> 5-Amino-4-oxopentanoate in the cytosol. Glutamate-1-semialdehyde aminotransferase (EC 5.4.3.8), encoded by WP_072894647.1.
- 2 5-Amino-4-oxopentanoate -> H+ + 2 H2O + Porphobilinogen in the cytosol. Porphobilinogen synthase (EC 4.2.1.24), encoded by WP_072894881.1.
- H2O + 4 Porphobilinogen -> Hydroxymethylbilane + 4 Ammonium in the cytosol. Hydroxymethylbilane synthase (EC 4.3.1.8), encoded by WP_072894695.1.
- Hydroxymethylbilane -> H2O + Uroporphyrinogen III in the cytosol. Uroporphyrinogen-III synthase (EC 4.2.1.75), encoded by WP_072894692.1 or WP_072898342.1.
- 2 S-Adenosyl-L-methionine + Uroporphyrinogen III -> 2 S-Adenosyl-L-homocysteine + Dihydrosirohydrochlorin + H+ in the cytosol. Uroporphyrinogen methyltransferase (EC 2.1.1.107), encoded by WP_072893416.1.
- Dihydrosirohydrochlorin + NAD+ -> H+ + NADH + Sirohydrochlorin in the cytosol. Sirohydrochlorin dehydrogenase (NAD) (EC 1.3.1.76), encoded by WP_072893416.1.
- 4 H+ + Uroporphyrinogen III -> 4 CO2 + Coproporphyrinogen III in the cytosol. Uroporphyrinogen decarboxylase (uroporphyrinogen III) (EC 4.1.1.37), encoded by WP_072894734.1.
- L-Glutamyl-tRNA(Glu) + H+ + NADPH -> L-Glutamate 1-semialdehyde + NADP+ + TRNA (Glu) in the cytosol. Glutamyl-tRNA reductase (EC 1.2.1.70), encoded by WP_072892695.1.
- ATP + L-Glutamate + TRNA (Glu) -> AMP + L-Glutamyl-tRNA(Glu) + Diphosphate in the cytosol. Glutamyl-tRNA synthetase (EC 6.1.1.24), encoded by WP_072893560.1 or WP_072898031.1.

Subsystem: Cofactor and Prosthetic Group Biosynthesis